Quorum sensing - Odoribacter splanchnicus
KEGG pathway osp02024
Organism: Odoribacter splanchnicus (Prokaryotes > Bacteria > Bacteroidota > Odoribacter)
Derived from the reference map by orthology, which does not show that the pathway is active here.
Class: Cellular Processes > Cellular community - prokaryotes

Interactions and regulation (reference wiring, genes placed by orthology)
- Odosp_0145 [luxS] is linked to R-THMF (relation type not given).

Genes
- Odosp_0145: quorum-sensing autoinducer 2 (AI-2), LuxS [K07173; EC 4.4.1.21]
- Odosp_0832: Anthranilate synthase [K01657; EC 4.1.3.27]
- Odosp_0831: glutamine amidotransferase of anthranilate synthase [K01658; EC 4.1.3.27]
- Odosp_1307: glutamate decarboxylase [K01580; EC 4.1.1.15]
- Odosp_0380: putative glutamate/gamma-aminobutyrate antiporter [K20265]
- Odosp_1036: amino acid permease-associated region [K20265]
- Odosp_0974: o-succinylbenzoate--CoA ligase [K01897; EC 6.2.1.3]
- Odosp_0991: Long-chain-fatty-acid--CoA ligase [K01897; EC 6.2.1.3]
- Odosp_1308: Long-chain-fatty-acid--CoA ligase [K01897; EC 6.2.1.3]
- Odosp_1309: Long-chain-fatty-acid--CoA ligase [K01897; EC 6.2.1.3]
- Odosp_2911: Long-chain-fatty-acid--CoA ligase [K01897; EC 6.2.1.3]
- Odosp_3470: riboflavin biosynthesis protein RibD [K11752; EC 3.5.4.26, 1.1.1.193]
- Odosp_0567: RND efflux system, outer membrane lipoprotein, NodT family [K18139]
- Odosp_2229: RND efflux system, outer membrane lipoprotein, NodT family [K18139]
- Odosp_3475: Membrane protein oxaA [K03217]
- Odosp_1764: peptidase S8 and S53 subtilisin kexin sedolisin [K14645; EC 3.4.21.-]
- Odosp_3282: protein-export membrane protein SecD [K12257]
- Odosp_1970: preprotein translocase, SecE subunit [K03073]
- Odosp_2375: preprotein translocase, SecG subunit [K03075]
- Odosp_2314: preprotein translocase, SecY subunit [K03076]
- Odosp_3562: preprotein translocase, YajC subunit [K03210]
- Odosp_0470: Protein translocase subunit secA [K03070; EC 7.4.2.8]
- Odosp_1587: signal recognition particle-docking protein FtsY [K03110]
- Odosp_3393: signal recognition particle protein [K03106; EC 3.6.5.4]
